MapMan bin: Lipid metabolism > lipid droplet-associated activities > dehydrogenase (STEROLEOSIN/SLO/HSD)
Species: Setaria italica
Database: MapMan bin assignment (PLAZA 5.0)
Identifier: 5.9.4
Parent bin: Lipid metabolism > lipid droplet-associated activities

Genes assigned to this bin (7):
- Seita.1G170000
- Seita.3G316100
- Seita.7G076000
- Seita.7G076100
- Seita.8G125700
- Seita.9G017000
- Seita.9G180400
